Dimethylallyl diphosphate biosynthesis in Xiphophorus couchianus

Class: Isoprenoid biosynthesis. Proteins placed by automatic annotation (unreviewed entries).

Sub-pathway: dimethylallyl diphosphate from isopentenyl diphosphate
Step 1 of 1: isopentenyl-diphosphate Delta-isomerase (EC 5.3.3.2). Genes: ENSXCOG00000003828.1 (A0A3B5LAJ6)
  isopentenyl diphosphate = dimethylallyl diphosphate [RHEA:23284]
